Histidine metabolism - Stanieria cyanosphaera
KEGG pathway scs00340
Organism: Stanieria cyanosphaera (Prokaryotes > Bacteria > Cyanobacteriota > Stanieria)
The steps and any description are KEGG's general ones. This genome's genes are matched to them by orthology.
Class: Metabolism > Amino acid metabolism

Histidine biosynthesis, PRPP => histidine (module M00026, partly present)
1) 5-Phospho-alpha-D-ribose 1-diphosphate <=> 1-(5-Phospho-D-ribosyl)-ATP. 1-(5-Phospho-D-ribosyl)-ATP + Diphosphate <=> ATP + 5-Phospho-alpha-D-ribose 1-diphosphate (R01071, EC 2.4.2.17). Catalysed by ATP phosphoribosyltransferase: Sta7437_4202; ATP phosphoribosyltransferase regulatory subunit: Sta7437_3083.
2) 1-(5-Phospho-D-ribosyl)-ATP => Phosphoribosyl-AMP. 1-(5-Phospho-D-ribosyl)-ATP + H2O <=> Phosphoribosyl-AMP + Diphosphate (R04035, EC 3.6.1.31). Catalysed by phosphoribosyl-AMP cyclohydrolase / phosphoribosyl-ATP pyrophosphohydrolase: Sta7437_2374.
3) Phosphoribosyl-AMP => 5-(5-Phospho-D-ribosylaminoformimino)-1-(5-phosphoribosyl)-imidazole-4-carboxamide. Phosphoribosyl-AMP + H2O <=> 5-(5-Phospho-D-ribosylaminoformimino)-1-(5-phosphoribosyl)-imidazole-4-carboxamide (R04037, EC 3.5.4.19). Catalysed by phosphoribosyl-AMP cyclohydrolase / phosphoribosyl-ATP pyrophosphohydrolase: Sta7437_2374.
4) 5-(5-Phospho-D-ribosylaminoformimino)-1-(5-phosphoribosyl)-imidazole-4-carboxamide <=> N-(5'-Phospho-D-1'-ribulosylformimino)-5-amino-1-(5''-phospho-D-ribosyl)-4-imidazolecarboxamide (R04640, EC 5.3.1.16). Catalysed by phosphoribosylformimino-5-aminoimidazole carboxamide ribotide isomerase: Sta7437_1045.
5) N-(5'-Phospho-D-1'-ribulosylformimino)-5-amino-1-(5''-phospho-D-ribosyl)-4-imidazolecarboxamide => D-erythro-1-(Imidazol-4-yl)glycerol 3-phosphate. N-(5'-Phospho-D-1'-ribulosylformimino)-5-amino-1-(5''-phospho-D-ribosyl)-4-imidazolecarboxamide + L-Glutamine <=> D-erythro-1-(Imidazol-4-yl)glycerol 3-phosphate + 1-(5'-Phosphoribosyl)-5-amino-4-imidazolecarboxamide + L-Glutamate (R04558, EC 4.3.2.10). Catalysed by imidazole glycerol-phosphate synthase subunit HisF: Sta7437_1055; imidazole glycerol-phosphate synthase subunit HisH: Sta7437_3221.
6) D-erythro-1-(Imidazol-4-yl)glycerol 3-phosphate => 3-(Imidazol-4-yl)-2-oxopropyl phosphate. D-erythro-1-(Imidazol-4-yl)glycerol 3-phosphate <=> 3-(Imidazol-4-yl)-2-oxopropyl phosphate + H2O (R03457, EC 4.2.1.19). Catalysed by imidazoleglycerol-phosphate dehydratase: Sta7437_3843.
7) 3-(Imidazol-4-yl)-2-oxopropyl phosphate <=> L-Histidinol phosphate. L-Histidinol phosphate + 2-Oxoglutarate <=> 3-(Imidazol-4-yl)-2-oxopropyl phosphate + L-Glutamate (R03243, EC 2.6.1.9). Catalysed by histidinol-phosphate aminotransferase: Sta7437_1693, Sta7437_2127.
8) L-Histidinol phosphate => L-Histidinol. Reaction R03013. No gene is listed for this step.
9) L-Histidinol => L-Histidinal. L-Histidinol + NAD+ <=> L-Histidinal + NADH + H+ (R03012, EC 1.1.1.23). Catalysed by histidinol dehydrogenase: Sta7437_1468.
10) L-Histidinal => L-Histidine. L-Histidinal + H2O + NAD+ <=> L-Histidine + NADH + H+ (R01163, EC 1.1.1.23). Catalysed by histidinol dehydrogenase: Sta7437_1468.

Further reactions
- L-Histidine => Hercynine. L-Histidine + 3 S-Adenosyl-L-methionine + H+ <=> Hercynine + 3 S-Adenosyl-L-homocysteine (R01169, EC 2.1.1.44). Catalysed by L-histidine Nalpha-methyltransferase: Sta7437_2419.
- L-Histidine => Histamine. L-Histidine <=> Histamine + CO2 (R01167, EC 4.1.1.22). Catalysed by histidine decarboxylase: Sta7437_1197.
